Oxalate degradation in Streptomyces mutabilis

Class: Metabolic intermediate degradation. Proteins placed by automatic annotation (unreviewed entries).

Sub-pathway: CO(2) and formate from oxalate
Step 1 of 2: formyl-CoA transferase (EC 2.8.3.16). Genes: frc (FM21_17465, A0A086MUV5)
  formyl-CoA + oxalate = oxalyl-CoA + formate [RHEA:16545]
